Organism: Domibacillus epiphyticus. Proteins placed by automatic annotation (unreviewed entries).

Sub-pathway: AMP from IMP
Step 1 of 2: adenylosuccinate synthase (EC 6.3.4.4). Genes: purA (BTO28_11940, A0A1V2A6F7)
  IMP + L-aspartate + GTP = N(6)-(1,2-dicarboxyethyl)-AMP + GDP + phosphate + 2 H(+) [RHEA:15753]
Step 2 of 2: adenylosuccinate lyase (EC 4.3.2.2). Genes: BTO28_03345 (A0A1V2AAH8)
  (2S)-2-[5-amino-1-(5-phospho-beta-D-ribosyl)imidazole-4-carboxamido]succinate = 5-amino-1-(5-phospho-beta-D-ribosyl)imidazole-4-carboxamide + fumarate [RHEA:23920]
  N(6)-(1,2-dicarboxyethyl)-AMP = fumarate + AMP [RHEA:16853]

Pathway: AMP biosynthesis via de novo pathway (purine metabolism) in Domibacillus epiphyticus.
